L-arginine degradation via AST pathway in Pseudomonas segetis

Class: Amino-acid degradation. Proteins placed by automatic annotation (unreviewed entries).

Sub-pathway: L-glutamate and succinate from L-arginine
Step 2 of 5: N-succinylarginine dihydrolase (EC 3.5.3.23). Genes: astB (SAMN05216255_1359, A0A239BV10)
  N(2)-succinyl-L-arginine + 2 H2O + 2 H(+) = N(2)-succinyl-L-ornithine + 2 NH4(+) + CO2 [RHEA:19533]
Step 4 of 5: succinylglutamate-semialdehyde dehydrogenase (EC 1.2.1.71). Genes: astD (SAMN05216255_1360, A0A239BXU0)
  N-succinyl-L-glutamate 5-semialdehyde + NAD(+) + H2O = N-succinyl-L-glutamate + NADH + 2 H(+) [RHEA:10812]
Step 5 of 5: succinylglutamate desuccinylase (EC 3.5.1.96). Genes: astE (SAMN05216255_1357, A0A239BUX0)
  N-succinyl-L-glutamate + H2O = L-glutamate + succinate [RHEA:15169]
